LPS core biosynthesis in Geobacter argillaceus

Class: Bacterial outer membrane biogenesis. Proteins placed by automatic annotation (unreviewed entries).

Member: lipid IVA 3-deoxy-D-manno-octulosonic acid transferase (EC 2.4.99.12). Genes: JN12_01972 (A0A562VND0)
  lipid IVA (E. coli) + CMP-3-deoxy-beta-D-manno-octulosonate = alpha-Kdo-(2->6)-lipid IVA (E. coli) + CMP + H(+) [RHEA:28066]
